Pathway: Streptomycin biosynthesis - Wansuia hejianensis
KEGG pathway whj00521
Organism: Wansuia hejianensis (Prokaryotes > Bacteria > Clostridia > Wansuia)
Derived from the reference map by orthology, which does not show that the pathway is active here.
Class: Metabolism > Biosynthesis of other secondary metabolites

dTDP-L-Rha biosynthesis, Glc-1P => dTDP-L-Rha (module M00793, complete in this genome):
1. D-Glucose 1-phosphate => dTDP-glucose. dTTP + D-Glucose 1-phosphate <=> Diphosphate + dTDP-glucose (R02328, EC 2.7.7.24). Catalysed by glucose-1-phosphate thymidylyltransferase: rfbA (H9Q79_08130).
2. dTDP-glucose => dTDP-4-oxo-6-deoxy-D-glucose. dTDP-glucose <=> dTDP-4-oxo-6-deoxy-D-glucose + H2O (R06513, EC 4.2.1.46). Catalysed by dTDP-glucose 4,6-dehydratase: rfbB (H9Q79_08135).
3. dTDP-4-oxo-6-deoxy-D-glucose <=> dTDP-4-dehydro-beta-L-rhamnose (R06514, EC 5.1.3.13). Catalysed by dTDP-4-dehydrorhamnose 3,5-epimerase: rfbC (H9Q79_08125).
4. dTDP-4-dehydro-beta-L-rhamnose => dTDP-L-rhamnose. dTDP-L-rhamnose + NADP+ <=> dTDP-4-dehydro-beta-L-rhamnose + NADPH + H+ (R02777, EC 1.1.1.133). Catalysed by dTDP-4-dehydrorhamnose reductase: rfbD (H9Q79_08375).

Further reactions:
  D-Glucose 1-phosphate <=> D-Glucose 6-phosphate (R08639, EC 5.4.2.2). Catalysed by phosphoglucomutase: H9Q79_11300; phosphomannomutase / phosphoglucomutase: H9Q79_11580.
  1D-myo-Inositol 3-phosphate => myo-Inositol. 1D-myo-Inositol 3-phosphate + H2O <=> myo-Inositol + Orthophosphate (R01187, EC 3.1.3.25). Catalysed by myo-inositol-1(or 4)-monophosphatase: H9Q79_12885.
  D-Glucose => D-Glucose 6-phosphate. ATP + D-Glucose <=> ADP + D-Glucose 6-phosphate (R00299, EC 2.7.1.2). Catalysed by glucokinase: H9Q79_10175, H9Q79_16095.

Modules complete in this genome:
  dTDP-L-Rha biosynthesis, Glc-1P => dTDP-L-Rha (M00793)
